Pathway: Tryptophan metabolism - Tenacibaculum vairaonense
KEGG pathway tvai00380
Organism: Tenacibaculum vairaonense (Prokaryotes > Bacteria > Bacteroidota > Tenacibaculum)
Derived from the reference map by orthology, which does not show that the pathway is active here.
Only part of this genome's gene assignments is listed here.
Class: Metabolism > Amino acid metabolism

Reactions
* 3-Hydroxy-L-kynurenine => 3-Hydroxyanthranilate. 3-Hydroxy-L-kynurenine + H2O <=> 3-Hydroxyanthranilate + L-Alanine (R02668, EC 3.7.1.3). Catalysed by kynureninase: kynU (T19A02B_0295).
* 3-Hydroxyanthranilate => 2-Amino-3-carboxymuconate semialdehyde. 3-Hydroxyanthranilate + Oxygen <=> 2-Amino-3-carboxymuconate semialdehyde (R02665, EC 1.13.11.6). Catalysed by 3-hydroxyanthranilate 3,4-dioxygenase: nbaC (T19A02B_0304).
* 2-Aminomuconate semialdehyde => 2-Aminomuconate. 2-Aminomuconate semialdehyde + NAD+ + H2O <=> 2-Aminomuconate + H+ + NADH (R03889, EC 1.2.1.32). Catalysed by aminomuconate-semialdehyde/2-hydroxymuconate-6-semialdehyde dehydrogenase: dmpC (T19A02B_0302).
* 3-Hydroxyanthranilate => Cinnavalininate. 2 3-Hydroxyanthranilate + 4 Oxygen <=> Cinnavalininate + 2 Superoxide + 2 Hydrogen peroxide + 2 H+ (R02670, EC 1.11.1.21). Catalysed by catalase-peroxidase: katG (T19A02B_2256).
* Indole-3-acetaldehyde => Indole-3-acetate. Indole-3-acetaldehyde + NAD+ + H2O <=> Indole-3-acetate + NADH + H+ (R02678, EC 1.2.1.3). Catalysed by aldehyde dehydrogenase (NAD+): aldH (T19A02B_2438).
* L-Formylkynurenine => Formylanthranilate. L-Formylkynurenine + H2O <=> Formylanthranilate + L-Alanine (R03936, EC 3.7.1.3). Catalysed by kynureninase: kynU.
* L-Kynurenine => Anthranilate. L-Kynurenine + H2O <=> Anthranilate + L-Alanine (R00987, EC 3.7.1.3). Catalysed by kynureninase: kynU.
* 2-Oxoadipate => Glutaryl-CoA. 2-Oxoadipate + CoA + NAD+ <=> Glutaryl-CoA + CO2 + NADH + H+ (R01933, EC 1.2.1.-). Catalysed by dihydrolipoyl dehydrogenase: lpdA (T19A02B_1288), odhL (T19A02B_1630).
* Crotonoyl-CoA => (S)-3-Hydroxybutanoyl-CoA. (S)-3-Hydroxybutanoyl-CoA <=> Crotonoyl-CoA + H2O (R03026, EC 4.2.1.17). Catalysed by enoyl-CoA hydratase: echA (T19A02B_1140).
* Acetoacetyl-CoA => Acetyl-CoA. 2 Acetyl-CoA <=> CoA + Acetoacetyl-CoA (R00238, EC 2.3.1.9). Catalysed by acetyl-CoA C-acetyltransferase: phaA (T19A02B_3959).
* 2-Aminomuconate => gamma-Oxalocrotonate. 2-Aminomuconate + H2O <=> gamma-Oxalocrotonate + Ammonia (R03887, EC 3.5.99.5). Catalysed by 2-aminomuconate deaminase: amnD (T19A02B_0299).
* 5-Hydroxyindoleacetaldehyde => 5-Hydroxyindoleacetate. 5-Hydroxyindoleacetaldehyde + NAD+ + H2O <=> 5-Hydroxyindoleacetate + H+ + NADH (R04903, EC 1.2.1.3). Catalysed by aldehyde dehydrogenase (NAD+): aldH.
